Organism: Eptatretus burgeri. Proteins placed by automatic annotation (unreviewed entries).

Sub-pathway: alpha-D-mannose 1-phosphate from D-fructose 6-phosphate
Step 1 of 2: mannose-6-phosphate isomerase (EC 5.3.1.8). Genes: ENSEBUG00000002835.1 (A0A8C4NKL1)
  D-mannose 6-phosphate = D-fructose 6-phosphate [RHEA:12356]
Step 2 of 2: phosphomannomutase (EC 5.4.2.8). Genes: ENSEBUG00000007902.1 (A0A8C4QA74)
  alpha-D-mannose 1-phosphate = D-mannose 6-phosphate [RHEA:11140]

Not placed at a step:
Other members. Genes: ENSEBUG00000002835.1 (A0A8C4PXN7), ENSEBUG00000009301.1 (A0A8C4QFL5)

Pathway: GDP-alpha-D-mannose biosynthesis (nucleotide-sugar biosynthesis) in Eptatretus burgeri.
